Polypeptide chain elongation in Chitinophaga eiseniae

Class: Protein biosynthesis. Proteins placed by automatic annotation (unreviewed entries).

Other members. Genes: efp (SAMN04488128_101308, A0A1T4KUD9), efp (HGH91_24570, A0A847SNL3)
